Pathway: Pyrimidine metabolism - Amygdalobacter nucleatus
KEGG pathway anq00240
Organism: Amygdalobacter nucleatus (Prokaryotes > Bacteria > Clostridia > Amygdalobacter)
Genes are placed on KEGG's reference pathway by orthology. The organism may not use every step.
Class: Metabolism > Nucleotide metabolism

De novo pyrimidine biosynthesis, glutamine (+ PRPP) => UMP (module M00051, partly present)
1. L-Glutamine => Carbamoyl phosphate. Reaction R00575. No gene is listed for this step.
2. Carbamoyl phosphate => N-Carbamoyl-L-aspartate. Carbamoyl phosphate + L-Aspartate <=> Orthophosphate + N-Carbamoyl-L-aspartate (R01397, EC 2.1.3.2). Catalysed by aspartate carbamoyltransferase catalytic subunit: pyrB (PYS63_00995); aspartate carbamoyltransferase regulatory subunit: PYS63_01000.
3. N-Carbamoyl-L-aspartate <=> (S)-Dihydroorotate. (S)-Dihydroorotate + H2O <=> N-Carbamoyl-L-aspartate (R01993, EC 3.5.2.3). Catalysed by dihydroorotase: PYS63_01005.
4. (S)-Dihydroorotate <=> Orotate. (S)-Dihydroorotate + NAD+ <=> Orotate + H+ + NADH (R01869, EC 1.3.1.14). Catalysed by dihydroorotate dehydrogenase electron transfer subunit: PYS63_01015; dihydroorotate dehydrogenase (NAD+) catalytic subunit: PYS63_01020.
5. Orotate + 5-Phospho-alpha-D-ribose 1-diphosphate <=> Orotidine 5'-phosphate. Orotidine 5'-phosphate + Diphosphate <=> Orotate + 5-Phospho-alpha-D-ribose 1-diphosphate (R01870, EC 2.4.2.10). Catalysed by orotate phosphoribosyltransferase: pyrE (PYS63_01025).
6. Orotidine 5'-phosphate => UMP. Orotidine 5'-phosphate <=> UMP + CO2 (R00965, EC 4.1.1.23). Catalysed by orotidine-5'-phosphate decarboxylase: pyrF (PYS63_01010).

Pyrimidine deoxyribonucleotide biosynthesis, UDP => dTTP (module M00938, partly present)
1. UDP => dUDP. dUDP + Thioredoxin disulfide + H2O <=> Thioredoxin + UDP (R02018, EC 1.17.4.1). Catalysed by ribonucleoside-diphosphate reductase alpha chain: nrdE (PYS63_04490); ribonucleoside-diphosphate reductase beta chain: nrdF (PYS63_04500).
2. dUDP <=> dUTP. Reaction R02331. No gene is listed for this step.
3. dUTP => dUMP. dUTP + H2O <=> dUMP + Diphosphate (R02100, EC 3.6.1.23). Catalysed by dUTP diphosphatase: PYS63_03315.
4. dUMP => dTMP. dUMP + 5,10-Methylenetetrahydrofolate <=> Dihydrofolate + dTMP (R02101, EC 2.1.1.45). Catalysed by thymidylate synthase: thyA (PYS63_01790).
5. dTMP => dTDP. ATP + dTMP <=> ADP + dTDP (R02094, EC 2.7.4.9). Catalysed by dTMP kinase: tmk (PYS63_05790).
6. dTDP <=> dTTP. Reaction R02093. No gene is listed for this step.

Further reactions
- UMP <=> UDP. ATP + UMP <=> ADP + UDP (R00158, EC 2.7.4.22). Catalysed by uridylate kinase: pyrH (PYS63_03885).
- Uracil => UMP. UMP + Diphosphate <=> Uracil + 5-Phospho-alpha-D-ribose 1-diphosphate (R00966, EC 2.4.2.9). Catalysed by uracil phosphoribosyltransferase: upp (PYS63_04235).
- dUMP => dUDP. ATP + dUMP <=> ADP + dUDP (R02098, EC 2.7.4.9). Catalysed by dTMP kinase: tmk.
- dUMP => Deoxyuridine. dUMP + H2O <=> Deoxyuridine + Orthophosphate (R02102, EC 3.1.3.89). Catalysed by 5'-deoxynucleotidase: yfbR (PYS63_05410).
- dTMP => Thymidine. dTMP + H2O <=> Thymidine + Orthophosphate (R01569, EC 3.1.3.89). Catalysed by 5'-deoxynucleotidase: yfbR.
- UTP => dUTP. UTP + Formate <=> dUTP + CO2 + H2O (R11635, EC 1.1.98.6). Catalysed by ribonucleoside-triphosphate reductase (formate): nrdD (PYS63_03365).
- CMP <=> CDP. ATP + CMP <=> ADP + CDP (R00512, EC 2.7.4.25). Catalysed by CMP/dCMP kinase: cmk (PYS63_03160).
- CDP => dCDP. dCDP + Thioredoxin disulfide + H2O <=> Thioredoxin + CDP (R02024, EC 1.17.4.1). Catalysed by ribonucleoside-diphosphate reductase alpha chain: nrdE; ribonucleoside-diphosphate reductase beta chain: nrdF.
- dCMP => dUMP. dCMP + H2O <=> dUMP + Ammonia (R01663, EC 3.5.4.12). Catalysed by dCMP deaminase: PYS63_02400.
- dCMP => Deoxycytidine. dCMP + H2O <=> Deoxycytidine + Orthophosphate (R01664, EC 3.1.3.89). Catalysed by 5'-deoxynucleotidase: yfbR.
- dCMP <=> dCDP. ATP + dCMP <=> ADP + dCDP (R01665, EC 2.7.4.25). Catalysed by CMP/dCMP kinase: cmk.
- CTP => dCTP. CTP + Formate <=> dCTP + CO2 + H2O (R11636, EC 1.1.98.6). Catalysed by ribonucleoside-triphosphate reductase (formate): nrdD.

Compounds on the reference map, across all species
UDP; DNA; RNA; CMP; CTP; L-Glutamine; UTP; Urea; beta-Alanine; UMP; Uracil; CDP; 5-Phospho-alpha-D-ribose 1-diphosphate; Carbamoyl phosphate; Thymine; Thymidine; 3-Oxopropanoate; dCMP; Orotate; Uridine; (S)-Dihydroorotate; dTDP; dTMP; dUMP; Cytosine; Malonate; 5,6-Dihydrouracil; N-Carbamoyl-L-aspartate; dCTP; dTTP; dUTP; Cytidine; Deoxyuridine; 2-Deoxy-D-ribose 1-phosphate; dCDP; Barbiturate; Deoxycytidine; 3',5'-Cyclic CMP; 3-Hydroxypropanoate; Orotidine 5'-phosphate; Pseudouridine 5'-phosphate; (R)-3-Amino-2-methylpropanoate; dUDP; 3'-UMP; Carbamate; Pseudouridine; Methylmalonate; 2',3'-Cyclic CMP; 2',3'-Cyclic UMP; 5-Methylcytosine; 3-Ureidopropionate; 5-Hydroxymethyldeoxycytidylate; 5-Methylbarbiturate; 3'-CMP; P1,P4-Bis(5'-uridyl) tetraphosphate; 2'-Deoxy-5-hydroxymethylcytidine-5'-diphosphate; 2'-Deoxy-5-hydroxymethylcytidine-5'-triphosphate; 3-Oxo-3-ureidopropanoate; (Z)-3-Ureidoacrylate peracid; (Z)-3-Peroxyaminoacrylate; Aminoacrylate; Ureidoacrylate; 3-Oxo-3-ureidoisobutyrate; (R)-5,6-Dihydrothymine; (R)-3-Ureidoisobutyrate; 3',5'-Cyclic UMP

Related pathways
- Pentose phosphate pathway; Arginine biosynthesis; Alanine, aspartate and glutamate metabolism
